Steroid hormone biosynthesis in Encephalitozoon intestinalis (strain ATCC 50506)
Subsystem of Path2Models BMID000000142377, a genome-scale metabolic model of Encephalitozoon intestinalis (strain ATCC 50506). It holds 4 reactions and 1 gene.
The model assigns no subsystems; reactions are grouped by the KEGG pathway of their KEGG reaction, so a group may be only a fragment of its pathway. Arrows are two-way because the pipeline did not curate directions.

1. Estradiol-17beta:NAD+ 17-oxidoreductase, EC 1.1.1.51, 1.1.1.62
   H(+) + NADH(2-) + estrone ⇌ 17beta-estradiol + NAD(+)  (intracellular)
   Genes: Eint_081150

2. Estradiol-17beta:NADP+ 17-oxidoreductase, EC 1.1.1.51, 1.1.1.62
   H(+) + estrone + NADPH ⇌ 17beta-estradiol + NADP(+)  (intracellular)
   Genes: Eint_081150

3. Estriol:NADP+ 17-oxidoreductase, EC 1.1.1.62
   H(+) + 16alpha-hydroxyestrone + NADPH ⇌ estriol + NADP(+)  (intracellular)
   Genes: Eint_081150

4. Estriol:NAD+ 17-oxidoreductase, EC 1.1.1.62
   H(+) + NADH(2-) + 16alpha-hydroxyestrone ⇌ estriol + NAD(+)  (intracellular)
   Genes: Eint_081150